Organism: Capsicum annuum
Source: MapMan bin assignment (PLAZA 5.0)

Genes assigned to this bin (2):
- CAN.G148.12
- CAN.G6.28

MapMan bin: Cytoskeleton organisation > plastid movement > actin stability co-factor (PMIR)
Identifier: 20.5.5
Parent bin: Cytoskeleton organisation > plastid movement
